# Virion - Herpesvirus - Hyla sarda (Sardinian treefrog)
KEGG pathway hsq03266
Organism: Hyla sarda (Sardinian treefrog) (Eukaryotes > Animals > Amphibians > Anura)
Genes are placed on KEGG's reference pathway by orthology. The organism may not use every step.
Only part of this genome's gene assignments is listed here.
Class: Genetic Information Processing > Information processing in viruses

Genes
IDE (130281788): insulysin [K01408; EC 3.4.24.56]
ITGB3 (130296781): integrin beta 3 [K06493]
